Vitamins and Cofactor Biosynthesis in Endozoicomonas elysicola DSM 22380
Subsystem of EMBL GEMs Endozoicomonas elysicola DSM 22380, a genome-scale metabolic model of Endozoicomonas elysicola DSM 22380. It holds 6 reactions and 4 genes.
The model file names no subsystems; reactions are grouped by the subsystem or pathway that their identifiers have in BiGG, VMH, KEGG or MetaCyc, so a group may be only a fragment of its pathway.

1. Acyl Carrier Protein Synthase (ACPS), EC 3.6.1.-
   CoA + H2O → 2 H+ + Pantetheine 4'-phosphate + Adenosine 3',5'-bisphosphate  (cytosol)
   Genes: WP_020582967.1

2. Hydroxymethylpyrimidine kinase (CTP) (HMPK2)
   4-Amino-5-hydroxymethyl-2-methylpyrimidine + CTP → 4-Amino-2-methyl-5-phosphomethylpyrimidine + CDP + H+  (cytosol)
   Genes: WP_020584128.1

3. Hydroxymethylpyrimidine kinase (UTP) (HMPK3)
   4-Amino-5-hydroxymethyl-2-methylpyrimidine + UTP → 4-Amino-2-methyl-5-phosphomethylpyrimidine + H+ + UDP  (cytosol)
   Genes: WP_020584128.1

4. Hydroxymethylpyrimidine kinase (GTP) (HMPK4)
   4-Amino-5-hydroxymethyl-2-methylpyrimidine + GTP → 4-Amino-2-methyl-5-phosphomethylpyrimidine + GDP + H+  (cytosol)
   Genes: WP_020584128.1

5. Phosphopantothenate-cysteine ligase (PPNCL), EC 6.3.2.5
   D-4'-Phosphopantothenate + CTP + L-Cysteine → N-((R)-4-Phosphopantothenoyl)-L-cysteine + CDP + H+ + Phosphate  (cytosol)
   Genes: WP_020582135.1

6. Protoporphyrinogen oxidase (anaerobic, menaquinone) (PPPGO2)
   3 Menaquinone 8 + Protoporphyrinogen IX → 3 Menaquinol 8 + Protoporphyrin  (cytosol)
   Genes: WP_020582716.1

Genes: WP_020582967.1, WP_020584128.1, WP_020582135.1, WP_020582716.1